One subsystem of EMBL GEMs Leptospira alexanderi serovar Manhao 3 str L 60, a genome-scale metabolic model of Leptospira alexanderi serovar Manhao 3 str L 60: 10 reactions and 9 genes.
The model file names no subsystems; reactions are grouped by the subsystem or pathway that their identifiers have in BiGG, VMH, KEGG or MetaCyc, so a group may be only a fragment of its pathway.

- N-Acetyl-D-mannosamine + H2O + Phosphoenolpyruvate => N-Acetylneuraminate + Phosphate in the cytosol. N-Acetylneuraminate pyruvate-lyase (EC 2.5.1.56), encoded by WP_010578367.1.
- H2O + Two linked disacharide pentapeptide and tripeptide murein units (uncrosslinked, middle of chain) => D-Alanine + Two linked disacharide tetrapeptide and tripeptide murein units (uncrosslinked, middle of chain) in the periplasm. Murein D,D-carboxypeptidase (murein5p3p) (periplasm) (EC 3.4.16.4), no gene assigned.
- 2 Undecaprenyl-diphospho-N-acetylmuramoyl-(N-acetylglucosamine)-L-ala-D-glu-meso-2,6-diaminopimeloyl-D-ala-D-ala [cytosol] => 2 H+ [cytosol] + 2 Undecaprenyl diphosphate [cytosol] + Two linked disacharide pentapeptide murein units (uncrosslinked, middle of chain) [periplasm]. Murein polymerizing transglycosylase, encoded by WP_020983520.1 or WP_020983645.1 or WP_020983745.1 or WP_020983923.1 or WP_020983983.1 or WP_020984432.1 or (WP_020983745.1 and WP_020984937.1) or (WP_020983923.1 and WP_020984937.1).
- Two linked disacharide pentapeptide murein units (uncrosslinked, middle of chain) => D-Alanine + Two disacharide linked murein units, pentapeptide crosslinked tetrapeptide (A2pm->D-ala) (middle of chain) in the periplasm. Murein crosslinking transpeptidase 1A:(A2pm->D-ala) (periplasm), encoded by WP_010577770.1 or WP_020983745.1 or WP_020984432.1.
- H2O + Two disacharide linked murein units, pentapeptide crosslinked tetrapeptide (A2pm->D-ala) (middle of chain) => D-Alanine + Two disacharide linked murein units, tetrapeptide corsslinked tetrapeptide (A2pm->D-ala) (middle of chain) in the periplasm. Murein D,D-carboxypeptidase (murein5px4p) (periplasm) (EC 3.4.16.4), no gene assigned.
- Two linked disacharide pentapeptide murein units (uncrosslinked, middle of chain) => D-Alanyl-D-alanine + Two disacharide linked murein units, pentapeptide corsslinked tripeptide (A2pm->A2pm) (middle of chain) in the periplasm. Murein crosslinking transpeptidase 1B:(A2pm->A2pm) (periplasm), encoded by WP_010577770.1 or WP_020983745.1 or WP_020984432.1.
- H2O + Two disacharide linked murein units, pentapeptide corsslinked tripeptide (A2pm->A2pm) (middle of chain) => D-Alanyl-D-alanine + Two disacharide linked murein units, tripeptide crosslinked tripeptide (A2pm->A2pm) (middle of chain) in the periplasm. Murein L,D-carboxypeptidase (murein5px3p) (periplasm) (EC 3.4.17.13), no gene assigned.
- Undecaprenyl-diphospho-N-acetylmuramoyl-(N-acetylglucosamine)-L-ala-D-glu-meso-2,6-diaminopimeloyl-D-ala-D-ala [cytosol] + Two linked disacharide pentapeptide murein units (uncrosslinked, middle of chain) [periplasm] => H+ [cytosol] + Undecaprenyl diphosphate [cytosol] + Three linked disacharide pentapeptide murein units (uncrosslinked, middle of chain) [periplasm]. Murein polymerizing transglycosylase 2 (three linked units), encoded by WP_020983745.1 or WP_020983923.1 or WP_020984432.1 or (WP_020983745.1 and WP_020984937.1) or (WP_020983923.1 and WP_020984937.1).
- Three linked disacharide pentapeptide murein units (uncrosslinked, middle of chain) => 2 D-Alanine + Three disacharide linked murein units (pentapeptide crosslinked tetrapeptide (A2pm->D-ala) tetrapeptide corsslinked tetrapeptide (A2pm->D-ala)) (middle of chain) in the periplasm. Murein crosslinking transpeptidase 1A:(A2pm->D-ala) (periplasm), encoded by WP_010577770.1 or WP_020983745.1 or WP_020984432.1.
- H2O + Three disacharide linked murein units (pentapeptide crosslinked tetrapeptide (A2pm->D-ala) tetrapeptide corsslinked tetrapeptide (A2pm->D-ala)) (middle of chain) => D-Alanine + Three disacharide linked murein units (tetrapeptide crosslinked tetrapeptide (A2pm->D-ala) & tetrapeptide corsslinked tetrapeptide (A2pm->D-ala)) (middle of chain) in the periplasm. Murein D,D-carboxypeptidase (murein5px4px4p) (periplasm) (EC 3.4.16.4), no gene assigned.

Subsystem: Murein Biosynthesis